Pantothenate/CoA biosynthesis in Ralstonia pseudosolanacearum GMI1000

Genome GCF_000009125.1 (Betaproteobacteria); 7 of 13 orthologous groups present.

- PanB, Ketopantoate hydroxymethyltransferase (COG0413; EC 2.1.2.11): RS_RS13180 (WP_011002540.1, 274 aa)
  (6R)-5,10-methylene-5,6,7,8-tetrahydrofolate + 3-methyl-2-oxobutanoate + H2O = 2-dehydropantoate + (6S)-5,6,7,8-tetrahydrofolate
- PanE, Ketopantoate reductase (COG1893; EC 1.1.1.169): RS_RS00860 (WP_011000141.1, 313 aa), RS_RS16840 (WP_011003243.1, 325 aa), RS_RS23145 (WP_011004528.1, 338 aa)
  (R)-pantoate + NADP(+) = 2-dehydropantoate + NADPH + H(+)
- PanD, Aspartate 1-decarboxylase (COG0853; EC 4.1.1.11): RS_RS13665 (WP_011002638.1, 120 aa)
  L-aspartate + H(+) = beta-alanine + CO2
- PanC, Pantothenate synthetase (pantoate--beta-alanine ligase, AMP-forming) (COG0414; EC 6.3.2.1): RS_RS11985 (WP_011002310.1, 283 aa)
  (R)-pantoate + beta-alanine + ATP = (R)-pantothenate + AMP + diphosphate + H(+)
- CoaBC, Phosphopantothenoylcysteine synthetase (COG0452; EC 4.1.1.36;EC 6.3.2.5): RS_RS12355 (WP_011002378.1, 401 aa)
  N-[(R)-4-phosphopantothenoyl]-L-cysteine + H(+) = (R)-4'-phosphopantetheine + CO2; (R)-4'-phosphopantothenate + L-cysteine + CTP = N-[(R)-4-phosphopantothenoyl]-L-cysteine + CMP + diphosphate + H(+)
- CoaD, Phosphopantetheine adenylyltransferase (COG0669; EC 2.7.7.3): RS_RS01925 (WP_003262550.1, 168 aa)
  (R)-4'-phosphopantetheine + ATP + H(+) = 3'-dephospho-CoA + diphosphate
- CoaE, Dephospho-CoA kinase (COG0237; EC 2.7.1.24): RS_RS14145 (WP_011002734.1, 204 aa)
  3'-dephospho-CoA + ATP = ADP + CoA + H(+)
Not found in this genome: GadA (COG0076), aPPS (COG1701), CoaA (COG1072), PanK (COG5146), PoK (COG1829), CAB4 (COG1019)
